Pathway: Cadherin signaling - Theobroma cacao (cacao)
KEGG pathway tcc04519
Organism: Theobroma cacao (cacao) (Eukaryotes > Plants > Eudicots > Mallow family)
Genes are placed on KEGG's reference pathway by orthology. The organism may not use every step.

Interactions and regulation (reference wiring, genes placed by orthology):
  Key: -> activation, -| inhibition, => induced expression, =| repressed expression, --- binding, -+- dissociation, ..> indirect effect, -/- lost interaction, ... state change.
  the complex of BRK1 + GRL + PIR121 -> ARPC4 group (ARPC4, ARPC3, DIS1, ARP2, ARPC2B, DIS2, 18614453 [ARPC5], LOC18612114)
  MKK6 -> LOC18590823 (phosphorylation)
  the complex of BRK1 + GRL + PIR121 -> ARPC4 group

Genes:
  ROP9 (18588568): rac-like GTP-binding protein ARAC7 [K04392]
  ROP2 (18591583): rac-like GTP-binding protein 5 [K04392]
  RAC2 (18596759): rac-like GTP-binding protein RAC13 [K04392]
  18603854: rac-like GTP-binding protein ARAC8 [K04392]
  18607552: rac-like GTP-binding protein 5 [K04392]
  18610734: rac-like GTP-binding protein RHO1 [K04392]
  18614531: rac-like GTP-binding protein RAC2 [K04392]
  18607133: shaggy-related protein kinase kappa [K03083; EC 2.7.11.26]
  18595510: histone acetyltransferase HAC1 [K04498; EC 2.3.1.48]
  18602114: histone acetyltransferase HAC12 [K04498; EC 2.3.1.48]
  18588294: MOB kinase activator-like 1A [K06685]
  18606875: MOB kinase activator-like 1A [K06685]
  MKK6 (18588491): mitogen-activated protein kinase kinase 6 [K04368; EC 2.7.12.2]
  LOC18590823 (18590823): mitogen-activated protein kinase homolog NTF6 [K04371; EC 2.7.11.24]
  18594306: receptor-like protein 12 [K19613]
  18608173: receptor-like protein kinase [K19613]
  18608174: receptor-like protein 12 [K19613]
  18589754: 14-3-3-like protein A [K06630]
  18591785: 14-3-3-like protein B [K06630]
  18592122: 14-3-3-like protein [K06630]
  GRF11 (18592147): 14-3-3 protein 7 [K06630]
  18596695: 14-3-3-like protein D [K06630]
  18608255: 14-3-3 protein 6 [K06630]
  GRF12 (18610273): 14-3-3-like protein GF14 iota [K06630]
  18612046: 14-3-3-like protein B [K06630]
  GRL (18607055): protein NAP1 [K05750]
  PIR121 (18600008): protein PIR [K05749]
  BRK1 (18611407): protein BRICK 1 [K05752]
  ARP2 (18601060): actin-related protein 2 [K17260]
  DIS1 (18609630): actin-related protein 3 [K18584]
  LOC18612114 (18612114): actin-related protein 2/3 complex subunit 1A [K05757]
  ARPC2B (18603286): actin-related protein 2/3 complex subunit 2B [K05758]
  DIS2 (18606986): actin-related protein 2/3 complex subunit 2A [K05758]
  ARPC3 (18588846): actin-related protein 2/3 complex subunit 3 [K05756]
  ARPC4 (18602694): actin-related protein 2/3 complex subunit 4 [K05755]
  18614453: actin-related protein 2/3 complex subunit 5A [K05754]
  18599765: presenilin-like protein At1g08700 [K04505; EC 3.4.23.-]
  PS2 (18604840): presenilin-like protein At2g29900 [K04505; EC 3.4.23.-]
  18586724: nicastrin [K06171]
  LOC18602547 (18602547): gamma-secretase subunit APH1-like [K06172]
  TOPP4 (18586006): serine/threonine-protein phosphatase PP1 isozyme 4 [K06269; EC 3.1.3.16]
  18590611: serine/threonine-protein phosphatase PP1 isozyme 2 [K06269; EC 3.1.3.16]
  18600080: serine/threonine-protein phosphatase PP1 [K06269; EC 3.1.3.16]
  TOPP8 (18600490): serine/threonine-protein phosphatase PP1 [K06269; EC 3.1.3.16]
  18601297: serine/threonine-protein phosphatase PP1 isozyme 1 [K06269; EC 3.1.3.16]
  18603210: serine/threonine-protein phosphatase PP1 isozyme 2 [K06269; EC 3.1.3.16]
  TOPP3 (18606598): serine/threonine-protein phosphatase PP1 [K06269; EC 3.1.3.16]
